Siroheme biosynthesis in Mannheimia varigena USDA-ARS-USMARC-1296

Class: Porphyrin-containing compound metabolism. Proteins placed by automatic annotation (unreviewed entries).

Sub-pathway: precorrin-2 from uroporphyrinogen III
Step 1 of 1: uroporphyrinogen-III C-methyltransferase (EC 2.1.1.107); precorrin-2 dehydrogenase (EC 1.3.1.76); sirohydrochlorin ferrochelatase (EC 4.99.1.4). Genes: cysG (X808_12200, W0QEW7)
  uroporphyrinogen III + 2 S-adenosyl-L-methionine = precorrin-2 + 2 S-adenosyl-L-homocysteine + H(+) [RHEA:32459]
  precorrin-2 + NAD(+) = sirohydrochlorin + NADH + 2 H(+) [RHEA:15613]
  siroheme + 2 H(+) = sirohydrochlorin + Fe(2+) [RHEA:24360]
